# hypoxia inducible factor pathway

Organism: Heterocephalus glaber
Source: Rat Genome Database Pathway Ontology annotations
Evidence codes: ISO sequence orthology

The hypoxia inducible transcription factor is activated in response to hypoxic conditions to promote the expression of many genes that play important roles in glucose and energy metabolism, angiogenesis and erythropoiesis.

Genes annotated directly (19):
- Arnt (aryl hydrocarbon receptor nuclear translocator): ISO from PID; ISO PMID:22169972
- Arnt2 (aryl hydrocarbon receptor nuclear translocator 2): ISO PMID:22169972
- Crebbp (CREB binding lysine acetyltransferase): ISO from PID; ISO PMID:19364912
- Cul2 (cullin 2): ISO PMID:19364912
- Egln1 (egl-9 family hypoxia inducible factor 1): ISO from PID; ISO PMID:12876291; ISO PMID:19364912
- Egln2 (egl-9 family hypoxia inducible factor 2): ISO from PID; ISO PMID:14597660
- Egln3 (egl-9 family hypoxia inducible factor 3): ISO from PID; ISO PMID:14597660
- Elob (elongin B): ISO from PID; ISO PMID:19364912
- Eloc (elongin C): ISO from PID; ISO PMID:19364912
- Epas1 (endothelial PAS domain protein 1): ISO from PID; ISO PMID:20396958
- Hif1a (hypoxia inducible factor 1 subunit alpha): ISO from PID; ISO PMID:12388599; ISO PMID:14597660
- Hif1an (hypoxia inducible factor 1 subunit alpha inhibitor): ISO from PID; ISO PMID:14597660
- Hif3a (hypoxia inducible factor 3 subunit alpha): ISO PMID:11237857; ISO PMID:22169972
- Os9 (OS9 endoplasmic reticulum lectin): ISO PMID:19364912
- Rack1 (receptor for activated C kinase 1): ISO PMID:19364912
- Rbx1 (ring-box 1): ISO PMID:19364912
- Sat1 (spermidine/spermine N1-acetyltransferase 1): ISO PMID:19364912
- Sat2 (spermidine/spermine N1-acetyltransferase family member 2): ISO PMID:19364912
- Vhl (von Hippel-Lindau tumor suppressor): ISO from PID; ISO PMID:15063765; ISO PMID:15611513

Genes annotated directly: ISO from PID (67):
- Ncoa2 (nuclear receptor coactivator 2)
- Ca9 (carbonic anhydrase 9)
- Jun (Jun proto-oncogene, AP-1 transcription factor subunit)
- LOC101719398 (serotransferrin)
- Akt1 (AKT serine/threonine kinase 1)
- Adora2a (adenosine A2a receptor)
- Pkm (pyruvate kinase M1/2)
- Sirt1 (sirtuin 1)
- Fech (ferrochelatase)
- Cited2 (Cbp/p300 interacting transactivator with ED-rich tail 2)
- Pgm1 (phosphoglucomutase 1)
- Sp1 (Sp1 transcription factor)
- Plin2 (perilipin 2)
- Id2 (inhibitor of DNA binding 2)
- Creb1 (cAMP responsive element binding protein 1)
- Pfkfb3 (6-phosphofructo-2-kinase/fructose-2,6-biphosphatase 3)
- Twist1 (twist family bHLH transcription factor 1)
- Hmox1 (heme oxygenase 1)
- Vegfa (vascular endothelial growth factor A)
- Pfkl (phosphofructokinase, liver type)
- Eno1 (enolase 1)
- Edn1 (endothelin 1)
- Efna1 (ephrin A1)
- Cops5 (COP9 signalosome subunit 5)
- Eng (endoglin)
- Aldoa (aldolase, fructose-bisphosphate A)
- Apex1 (apurinic/apyrimidinic endodeoxyribonuclease 1)
- Fxn (frataxin)
- Slc11a2 (solute carrier family 11 member 2)
- Tfrc (transferrin receptor)
- Mcl1 (MCL1 apoptosis regulator, BCL2 family member)
- Hk1 (hexokinase 1)
- Npm1 (nucleophosmin 1)
- Serpine1 (serpin family E member 1)
- Elk1 (ETS transcription factor ELK1)
- Kdr (kinase insert domain receptor)
- Tert (telomerase reverse transcriptase)
- Smad3 (SMAD family member 3)
- Slc2a1 (solute carrier family 2 member 1)
- Gck (glucokinase)
- Igfbp1 (insulin like growth factor binding protein 1)
- Ncoa1 (nuclear receptor coactivator 1)
- Bhlhe41 (basic helix-loop-helix family member e41)
- Ndrg1 (N-myc downstream regulated 1)
- Furin (furin, paired basic amino acid cleaving enzyme)
- Adm (adrenomedullin)
- Gata2 (GATA binding protein 2)
- Cxcl12 (C-X-C motif chemokine ligand 12)
- Pou5f1 (POU class 5 homeobox 1)
- Smad4 (SMAD family member 4)
- Hk2 (hexokinase 2)
- Pgk1 (phosphoglycerate kinase 1)
- Hdac7 (histone deacetylase 7)
- Fos (Fos proto-oncogene, AP-1 transcription factor subunit)
- Hnf4a (hepatocyte nuclear factor 4 alpha)
- Bhlhe40 (basic helix-loop-helix family member e40)
- Lep (leptin)
- Cp (ceruloplasmin)
- Eif3e (eukaryotic translation initiation factor 3 subunit E)
- Bnip3 (BCL2 interacting protein 3)
- Cxcr4 (C-X-C motif chemokine receptor 4)
- Ets1 (ETS proto-oncogene 1, transcription factor)
- Itgb2 (integrin subunit beta 2)
- Flt1 (fms related receptor tyrosine kinase 1)
- Nos2 (nitric oxide synthase 2)
- Mmp14 (matrix metallopeptidase 14)
- Nt5e (5'-nucleotidase ecto)

Identifier: PW:0000360
Parent terms: is a transcription factor mediated signaling pathway; is a transcription pathway via transcription factor mediated signaling; part of oxygen homeostasis pathway
Child terms with annotated genes: altered hypoxia inducible factor pathway (1)
